Lysine biosynthesis in Photobacterium phosphoreum
Subsystem of Photobacterium_phosphoreum_A38_bc82_testmultiplegenomes (TheMEMOLab/SalmonMicrobialGenomeAtlas_SMGA), a genome-scale metabolic model of Photobacterium phosphoreum. It holds 12 reactions and 11 genes.
The model file names no subsystems; reactions are grouped by the subsystem or pathway that their identifiers have in BiGG, VMH, KEGG or MetaCyc, so a group may be only a fragment of its pathway.

- l2a6o -> H2O + H+ + 2,3,4,5-Tetrahydrodipicolinate in the cytosol. R04336 (EC 3.5.99.-), encoded by unknown gene.
- NADP+ + 2,3,4,5-Tetrahydrodipicolinate <-> H+ + NADPH + 2,3-Dihydrodipicolinate in the cytosol. 2 3 4 5 Tetrahydrodipicolinate NADP plus oxidoreductase (EC 1.3.1.26), encoded by Photobacterium_phosphoreum_A38_bc82__testmultiplegenomes.RAST.CDS.1870.
- H2O + NAD+ + 2,3,4,5-Tetrahydrodipicolinate <-> H+ + NADH + 2,3-Dihydrodipicolinate in the cytosol. 2 3 4 5 tetrahydrodipicolinate NAD plus 4 oxidoreductase (EC 1.17.1.8), encoded by Photobacterium_phosphoreum_A38_bc82__testmultiplegenomes.RAST.CDS.1870.
- H2O + NADP+ + 2,3,4,5-Tetrahydrodipicolinate <-> H+ + NADPH + 2,3-Dihydrodipicolinate in the cytosol. 2 3 4 5 tetrahydrodipicolinate NADP plus 4 oxidoreductase, encoded by Photobacterium_phosphoreum_A38_bc82__testmultiplegenomes.RAST.CDS.1870.
- Pyruvate + L-Aspartate 4-semialdehyde <-> H2O + H+ + 2,3-Dihydrodipicolinate in the cytosol. L aspartate 4 semialdehyde hydro lyase adding pyruvate and cyclizing 2S 4S 4 hydroxy 2 3 4 5 tetrahydrodipicolinate forming (EC 4.3.3.7), encoded by Photobacterium_phosphoreum_A38_bc82__testmultiplegenomes.RAST.CDS.3175.
- H2O + Succinyl-CoA + 2,3,4,5-Tetrahydrodipicolinate -> CoA + N-Succinyl-2-L-amino-6-oxoheptanedioate in the cytosol. Succinyl CoA 2 3 4 5 tetrahydropyridine 2 6 dicarboxylate N succinyltransferase (EC 2.3.1.117), encoded by Photobacterium_phosphoreum_A38_bc82__testmultiplegenomes.RAST.CDS.3061 or Photobacterium_phosphoreum_A38_bc82__testmultiplegenomes.RAST.CDS.3060.
- L-Glutamate + N-Succinyl-2-L-amino-6-oxoheptanedioate -> 2-Oxoglutarate + N-Succinyl-LL-2,6-diaminoheptanedioate in the cytosol. N Succinyl L 2 6 diaminoheptanedioate 2 oxoglutarate amino transferase (EC 2.6.1.17), encoded by unknown gene.
- H2O + N-Succinyl-LL-2,6-diaminoheptanedioate <-> Succinate + LL-2,6-Diaminoheptanedioate in the cytosol. N Succinyl LL 2 6 diaminoheptanedioate amidohydrolase (EC 3.5.1.18), encoded by Photobacterium_phosphoreum_A38_bc82__testmultiplegenomes.RAST.CDS.56 or Photobacterium_phosphoreum_A38_bc82__testmultiplegenomes.RAST.CDS.1632.
- LL-2,6-Diaminoheptanedioate <-> 26dap_M in the cytosol. LL 2 6 Diaminoheptanedioate 2 epimerase (EC 5.1.1.7), encoded by Photobacterium_phosphoreum_A38_bc82__testmultiplegenomes.RAST.CDS.2318.
- H+ + 26dap_M -> CO2 + L-Lysine in the cytosol. meso 2 6 diaminoheptanedioate carboxy lyase L lysine forming (EC 4.1.1.20), encoded by Photobacterium_phosphoreum_A38_bc82__testmultiplegenomes.RAST.CDS.2319.
- ATP + 26dap_M + UDP-N-acetylmuramoyl-L-alanyl-D-glutamate -> H+ + ADP + Phosphate + UDP-N-acetylmuramoyl-L-alanyl-D-gamma-glutamyl-meso-2,6-diaminopimelate in the cytosol. UDP N acetylmuramoyl L alanyl D glutamate L meso 2 6 diaminoheptanedioate gamma ligase ADP forming (EC 6.3.2.13), encoded by Photobacterium_phosphoreum_A38_bc82__testmultiplegenomes.RAST.CDS.2845 or Photobacterium_phosphoreum_A38_bc82__testmultiplegenomes.RAST.CDS.2846.
- ATP + D-Alanyl-D-alanine + UDP-N-acetylmuramoyl-L-alanyl-D-gamma-glutamyl-meso-2,6-diaminopimelate -> H+ + ADP + Phosphate + UDP-N-acetylmuramoyl-L-alanyl-D-glutamyl-meso-2,6-diaminopimeloyl-D-alanyl-D-alanine in the cytosol. UDP N acetylmuramoyl L alanyl D glutamyl meso 2 6 diaminoheptanedioate D alanyl D alanine ligaseADP forming (EC 6.3.2.10, 6.3.2.15), encoded by Photobacterium_phosphoreum_A38_bc82__testmultiplegenomes.RAST.CDS.2847.

Genes: Photobacterium_phosphoreum_A38_bc82__testmultiplegenomes.RAST.CDS.2319, Photobacterium_phosphoreum_A38_bc82__testmultiplegenomes.RAST.CDS.56, Photobacterium_phosphoreum_A38_bc82__testmultiplegenomes.RAST.CDS.1632, Photobacterium_phosphoreum_A38_bc82__testmultiplegenomes.RAST.CDS.2318, Photobacterium_phosphoreum_A38_bc82__testmultiplegenomes.RAST.CDS.2845, Photobacterium_phosphoreum_A38_bc82__testmultiplegenomes.RAST.CDS.2846, Photobacterium_phosphoreum_A38_bc82__testmultiplegenomes.RAST.CDS.1870, Photobacterium_phosphoreum_A38_bc82__testmultiplegenomes.RAST.CDS.3061, Photobacterium_phosphoreum_A38_bc82__testmultiplegenomes.RAST.CDS.3060, Photobacterium_phosphoreum_A38_bc82__testmultiplegenomes.RAST.CDS.2847, Photobacterium_phosphoreum_A38_bc82__testmultiplegenomes.RAST.CDS.3175